AMP biosynthesis via salvage pathway in Kaistella carnis

Class: Purine metabolism. Proteins placed by automatic annotation (unreviewed entries).

Sub-pathway: AMP from ADP
Step 1 of 1: adenylate kinase (EC 2.7.4.3). Genes: adk (EIB73_00775, A0A3G8XE47)
  AMP + ATP = 2 ADP [RHEA:12973]

Sub-pathway: AMP from adenine
Step 1 of 1: adenine phosphoribosyltransferase (EC 2.4.2.7). Genes: apt (EIB73_09545, A0A3G8XXE9)
  AMP + diphosphate = 5-phospho-alpha-D-ribose 1-diphosphate + adenine [RHEA:16609]
